Pathway: Citrate cycle (TCA cycle) - Bifidobacterium lemurum
KEGG pathway blem00020
Organism: Bifidobacterium lemurum (Prokaryotes > Bacteria > Actinomycetota > Bifidobacterium)
Projected from a reference pathway through KEGG orthologs, so not all of it need apply to this organism.
Class: Metabolism > Carbohydrate metabolism

[Citrate cycle, first carbon oxidation, oxaloacetate => 2-oxoglutarate (module M00010, complete in this genome)]
Step 1: Oxaloacetate + Acetyl-CoA <=> Citrate. Citrate + CoA <=> Acetyl-CoA + H2O + Oxaloacetate (R00351, EC 2.3.3.1). Catalysed by citrate synthase: BL8807_01125.
Step 2: Citrate <=> Isocitrate. Citrate <=> cis-Aconitate + H2O (R01325, EC 4.2.1.3). Catalysed by aconitate hydratase: acnA (BL8807_11715). Then: Isocitrate <=> cis-Aconitate + H2O (R01900, EC 4.2.1.3). Catalysed by aconitate hydratase: acnA. Alternatively: Citrate <=> Isocitrate (R01324, EC 4.2.1.3). Catalysed by aconitate hydratase: acnA.
Step 3: Isocitrate => 2-Oxoglutarate. Isocitrate + NADP+ <=> Oxalosuccinate + NADPH + H+ (R01899, EC 1.1.1.42). Catalysed by isocitrate dehydrogenase: BL8807_09290. Then: Oxalosuccinate <=> 2-Oxoglutarate + CO2 (R00268, EC 1.1.1.42). Catalysed by isocitrate dehydrogenase: BL8807_09290. Alternatively: Isocitrate + NADP+ <=> 2-Oxoglutarate + CO2 + NADPH + H+ (R00267, EC 1.1.1.42). Catalysed by isocitrate dehydrogenase: BL8807_09290.

[Citrate cycle (TCA cycle, Krebs cycle) (module M00009, partly present)]
Step 1: Acetyl-CoA + Oxaloacetate <=> Citrate. Reaction R00351 (BL8807_01125), as in step 1 of module M00010.
Step 2: Citrate <=> Isocitrate. Reaction R01325 (acnA), as in step 2 of module M00010. Then: Reaction R01900 (acnA), as in step 2 of module M00010. Alternatively: Reaction R01324 (acnA), as in step 2 of module M00010.
Step 3: Isocitrate => 2-Oxoglutarate. Reaction R01899 (BL8807_09290), as in step 3 of module M00010. Then: Reaction R00268 (BL8807_09290), as in step 3 of module M00010. Alternatively: Reaction R00267 (BL8807_09290), as in step 3 of module M00010.
Step 4: 2-Oxoglutarate + Enzyme N6-(lipoyl)lysine => [Dihydrolipoyllysine-residue succinyltransferase] S-succinyldihydrolipoyllysine. Reaction R00621 then R03316 or R01700. No gene is listed for this step.
Step 5: [Dihydrolipoyllysine-residue succinyltransferase] S-succinyldihydrolipoyllysine <=> Succinyl-CoA + Enzyme N6-(dihydrolipoyl)lysine. Reaction R02570. No gene is listed for this step.
Step 6: Enzyme N6-(dihydrolipoyl)lysine <=> Enzyme N6-(lipoyl)lysine. Enzyme N6-(dihydrolipoyl)lysine + NAD+ <=> Enzyme N6-(lipoyl)lysine + NADH + H+ (R07618, EC 1.8.1.4). Catalysed by dihydrolipoyl dehydrogenase: lpdA (BL8807_07880).
Step 7: Succinyl-CoA <=> Succinate. ATP + Succinate + CoA <=> ADP + Orthophosphate + Succinyl-CoA (R00405, EC 6.2.1.5). Catalysed by succinyl-CoA synthetase alpha subunit: sucD (BL8807_09585); succinyl-CoA synthetase beta subunit: sucC (BL8807_09590).
Step 8: Succinate <=> Fumarate. Quinone + Succinate <=> Hydroquinone + Fumarate (R02164, EC 1.3.5.1). Catalysed by succinate dehydrogenase flavoprotein subunit: BL8807_10745; succinate dehydrogenase iron-sulfur subunit: BL8807_10750.
Step 9: Fumarate <=> (S)-Malate. Reaction R01082. No gene is listed for this step.
Step 10: (S)-Malate => Oxaloacetate. Reaction R00342 or R00361. No gene is listed for this step.

[Modules complete in this genome]
  Citrate cycle, first carbon oxidation, oxaloacetate => 2-oxoglutarate (M00010)
